reductive glycine pathway of autotrophic CO2 fixation in Candidatus Ureaplasma intestinipullorum
Subsystem of SRR22360838_bin.6 (ParkinsonLab/Chicken_microbiome), a genome-scale metabolic model of Candidatus Ureaplasma intestinipullorum. It holds 3 reactions and 2 genes.
The model file names no subsystems; reactions are grouped by the subsystem or pathway that their identifiers have in BiGG, VMH, KEGG or MetaCyc, so a group may be only a fragment of its pathway.

1. Formate:tetrahydrofolate ligase (ADP-forming) (rxn00690_c0), EC 6.3.4.3
   ATP + Formate + Tetrahydrofolate → Phosphate + ADP + 10-Formyltetrahydrofolate  (cytosol)
   Genes: k141_2637_2629_4131

2. 5,10-Methenyltetrahydrofolate 5-hydrolase(decyclizing) (rxn01211_c0), EC 3.5.4.9
   H2O + 5-10-Methenyltetrahydrofolate ⇌ H+ + 10-Formyltetrahydrofolate  (cytosol)
   Genes: k141_15521_57656_58468

3. 5,10-methylenetetrahydrofolate:NADP+ oxidoreductase (rxn00907_c0), EC 1.5.1.5
   NADP + 5-10-Methylenetetrahydrofolate ⇌ NADPH + 5-10-Methenyltetrahydrofolate  (cytosol)
   Genes: k141_15521_57656_58468